Organism: Homo sapiens

Predicted complexes listed under this subunit:
- [this subunit], SLAIN2 [hu.MAP2]
- TACC2, [this subunit], SLAIN2 [hu.MAP2]
- [this subunit], SLAIN1, SLAIN2 [hu.MAP2]
- KIN, TOX4, [this subunit], PPP1R10 [hu.MAP]
- TACC1, TOX4, TACC2, [this subunit] [hu.MAP]
- TOX4, TACC2, [this subunit], PPP1R10 [hu.MAP]
- TACC2, [this subunit], SLAIN1, SLAIN2 [hu.MAP2]
- [this subunit], SLAIN1, SLAIN2, TACC3 [hu.MAP3]
- TACC1, TOX4, TACC2, [this subunit], SLAIN1 [hu.MAP]
- TACC2, ARL2, [this subunit], CFAP36, SLAIN2 [hu.MAP2]
- TACC1, TOX4, TACC2, [this subunit], SLAIN1, PPP1R10, SLAIN2 [hu.MAP]
- TACC1, TACC2, [this subunit], TUSC1, Q58EY0, SLAIN1, ARX, SLAIN2, TACC3 [hu.MAP3]
- TACC1, TACC2, VASP, CASP7, [this subunit], TUSC1, Q58EY0, SLAIN1, ARX, SLAIN2, TACC3 [hu.MAP3]
- POTEC, POTEB2, TACC2, TRIM23, [this subunit], ZNF672, POTED, NME8, SLAIN1, REPIN1, CEP83 [hu.MAP2]

Subunit: CKAP5